One subsystem of EMBL GEMs Chryseobacterium arachidis DSM 27619, a genome-scale metabolic model of Chryseobacterium arachidis DSM 27619: 23 reactions and 19 genes.
The model file names no subsystems; reactions are grouped by the subsystem or pathway that their identifiers have in BiGG, VMH, KEGG or MetaCyc, so a group may be only a fragment of its pathway.

1. Aspartate carbamoyltransferase, EC 2.1.3.2
   L-Aspartate + Carbamoyl phosphate => N-Carbamoyl-L-aspartate + H+ + Phosphate  (cytosol)
   Genes: WP_072953172.1

2. Dihydroorotase, EC 3.5.2.3
   (S)-Dihydroorotate + H2O <=> N-Carbamoyl-L-aspartate + H+  (cytosol)
   Genes: WP_072953403.1

3. CTP synthase (glutamine), EC 6.3.4.2
   ATP + L-Glutamine + H2O + UTP => ADP + CTP + L-Glutamate + 2 H+ + Phosphate  (cytosol)
   Genes: WP_072955196.1

4. Dihydoorotic acid dehydrogenase (quinone8)
   (S)-Dihydroorotate + Ubiquinone-8 => Orotate + Ubiquinol-8  (cytosol)
   Genes: WP_072953934.1

5. Orotate phosphoribosyltransferase, EC 2.4.2.10
   Orotidine 5'-phosphate + Diphosphate <=> Orotate + 5-Phospho-alpha-D-ribose 1-diphosphate  (cytosol)
   Genes: WP_072954936.1

6. Glutamine phosphoribosyldiphosphate amidotransferase, EC 2.4.2.14
   L-Glutamine + H2O + 5-Phospho-alpha-D-ribose 1-diphosphate => L-Glutamate + Diphosphate + 5-Phospho-beta-D-ribosylamine  (cytosol)
   Genes: WP_072957086.1

7. Phosphoribosylglycinamide synthase, EC 6.3.4.13
   ATP + Glycine + 5-Phospho-beta-D-ribosylamine <=> ADP + N1-(5-Phospho-D-ribosyl)glycinamide + H+ + Phosphate  (cytosol)
   Genes: WP_072953107.1

8. Phosphoribosylglycinamide formyltransferase, EC 2.1.2.2
   10-Formyltetrahydrofolate + N1-(5-Phospho-D-ribosyl)glycinamide <=> N2-Formyl-N1-(5-phospho-D-ribosyl)glycinamide + H+ + 5,6,7,8-Tetrahydrofolate  (cytosol)
   Genes: WP_072953105.1

9. Phosphoribosylformylglycinamidine synthase, EC 6.3.5.3
   ATP + N2-Formyl-N1-(5-phospho-D-ribosyl)glycinamide + L-Glutamine + H2O => ADP + 2-(Formamido)-N1-(5-phospho-D-ribosyl)acetamidine + L-Glutamate + H+ + Phosphate  (cytosol)
   Genes: WP_072960709.1

10. Phosphoribosylaminoimidazole synthase, EC 6.3.3.1
   ATP + 2-(Formamido)-N1-(5-phospho-D-ribosyl)acetamidine => ADP + 5-amino-1-(5-phospho-D-ribosyl)imidazole + 2 H+ + Phosphate  (cytosol)
   Genes: WP_072953104.1

11. Phosphoribosylaminoimidazolecarboxamide formyltransferase, EC 2.1.2.3
   10-Formyltetrahydrofolate + 5-Amino-1-(5-Phospho-D-ribosyl)imidazole-4-carboxamide <=> 5-Formamido-1-(5-phospho-D-ribosyl)imidazole-4-carboxamide + 5,6,7,8-Tetrahydrofolate  (cytosol)
   Genes: WP_072953106.1

12. IMP cyclohydrolase, EC 3.5.4.10
   H2O + IMP <=> 5-Formamido-1-(5-phospho-D-ribosyl)imidazole-4-carboxamide  (cytosol)
   Genes: WP_072953106.1

13. Dihydroorotic acid (menaquinone-8)
   (S)-Dihydroorotate + Menaquinone 8 => Menaquinol 8 + Orotate  (cytosol)
   Genes: WP_072953934.1

14. Orotidine-5'-phosphate decarboxylase, EC 4.1.1.23
   H+ + Orotidine 5'-phosphate => CO2 + UMP  (cytosol)
   Genes: WP_072954936.1

15. Phosphoribosylaminoimidazolesuccinocarboxamide synthase, EC 6.3.2.6
   5-amino-1-(5-phospho-D-ribosyl)imidazole-4-carboxylate + L-Aspartate + ATP => (S)-2-[5-Amino-1-(5-phospho-D-ribosyl)imidazole-4-carboxamido]succinate + ADP + H+ + Phosphate  (cytosol)
   Genes: WP_072956013.1

16. Adenylosuccinate lyase, EC 4.3.2.2
   (S)-2-[5-Amino-1-(5-phospho-D-ribosyl)imidazole-4-carboxamido]succinate <=> 5-Amino-1-(5-Phospho-D-ribosyl)imidazole-4-carboxamide + Fumarate  (cytosol)
   Genes: WP_072960714.1

17. Adenylsuccinate lyase, EC 4.3.2.2
   N6-(1,2-Dicarboxyethyl)-AMP <=> AMP + Fumarate  (cytosol)
   Genes: WP_072960714.1

18. Adenylosuccinate synthase, EC 6.3.4.4
   L-Aspartate + GTP + IMP => N6-(1,2-Dicarboxyethyl)-AMP + GDP + 2 H+ + Phosphate  (cytosol)
   Genes: WP_072962527.1 or WP_072962861.1

19. Guanylate kinase  GMPdATP, EC 2.7.4.8
   DATP + GMP <=> DADP + GDP  (cytosol)
   Genes: WP_072954875.1

20. GMP reductase, EC 1.7.1.7
   GMP + 2 H+ + NADPH => IMP + NADP+ + Ammonium  (cytosol)
   Genes: WP_072962989.1

21. IMP dehydrogenase, EC 1.1.1.205
   H2O + IMP + NAD+ => H+ + NADH + Xanthosine 5'-phosphate  (cytosol)
   Genes: WP_072961785.1

22. GMP synthase, EC 6.3.5.2
   ATP + Ammonium + Xanthosine 5'-phosphate => AMP + GMP + 2 H+ + Diphosphate  (cytosol)
   Genes: WP_072953108.1

23. GMP synthase, EC 6.3.5.2
   ATP + L-Glutamine + H2O + Xanthosine 5'-phosphate => AMP + L-Glutamate + GMP + 2 H+ + Diphosphate  (cytosol)
   Genes: WP_072953108.1

Subsystem: Purine and Pyrimidine Biosynthesis